# Various types of N-glycan biosynthesis - Rhipicephalus microplus (southern cattle tick)
KEGG pathway rmp00513
Organism: Rhipicephalus microplus (southern cattle tick) (Eukaryotes > Animals > other Arthropods > Chelicerates)
The steps and any description are KEGG's general ones. This genome's genes are matched to them by orthology.
Class: Metabolism > Glycan biosynthesis and metabolism

Reactions:
(Glc)3 (GlcNAc)2 (Man)9 (PP-Dol)1 + Protein asparagine => Dolichyl diphosphate + (Glc)3 (GlcNAc)2 (Man)9 (Asn)1. Protein asparagine + G00008 <=> Dolichyl diphosphate + G00009 (R05976, EC 2.4.99.18). Catalysed by dolichyl-diphosphooligosaccharide---protein glycosyltransferase: Stt3A (119170273), Stt3B (119171803); dolichyl-diphosphooligosaccharide---protein glycosyltransferase subunit 1 (ribophorin I): 119174578; dolichyl-diphosphooligosaccharide---protein glycosyltransferase subunit 2 (ribophorin II): OstDelta (119169681); dolichyl-diphosphooligosaccharide---protein glycosyltransferase subunit DAD1/OST2: Dad1 (119179868); dolichyl-diphosphooligosaccharide---protein glycosyltransferase subunit DDOST/WBP1: Ost48 (119176283); oligosaccharyltransferase complex subunit OSTC: 119161599, 119172571; transmembrane protein 258: kud (119163882).
(GlcNAc)2 (Man)9 (Asn)1 => (GlcNAc)2 (Man)8 (Asn)1. H2O + G00011 <=> D-Mannose + G10694 (R06722, EC 3.2.1.209). Catalysed by endoplasmic reticulum Man9GlcNAc2 1,2-alpha-mannosidase: alpha-Man-Ib (119187535).
(GlcNAc)2 (Man)8 (Asn)1 => (GlcNAc)2 (Man)5 (Asn)1. G10694 + 3 H2O <=> G00012 + 3 D-Mannose (R12479, EC 3.2.1.113). Catalysed by mannosyl-oligosaccharide alpha-1,2-mannosidase: alpha-Man-Ia (119174872).
(GlcNAc)2 (Man)5 (Asn)1 => (GlcNAc)3 (Man)5 (Asn)1. UDP-N-acetyl-D-glucosamine + G00012 <=> UDP + G00013 (R05983, EC 2.4.1.101). Catalysed by alpha-1,3-mannosyl-glycoprotein beta-1,2-N-acetylglucosaminyltransferase: 119172495, 119176778.
(GlcNAc)3 (Man)5 (Asn)1 => (GlcNAc)3 (Man)3 (Asn)1. G00013 + 2 H2O <=> G00014 + 2 alpha-D-Mannose (R05984, EC 3.2.1.114). Catalysed by alpha-mannosidase II: 119172694.
(GlcNAc)3 (Man)3 (Asn)1 => (GlcNAc)4 (Man)3 (Asn)1. UDP-N-acetyl-D-glucosamine + G00014 <=> UDP + G00015 (R05985, EC 2.4.1.143). Catalysed by alpha-1,6-mannosyl-glycoprotein beta-1,2-N-acetylglucosaminyltransferase: 119182772, 119164886, 119166737.
(GlcNAc)4 (Man)3 (Asn)1 => Core fucose. GDP-L-fucose + G00015 <=> GDP + Core fucose (R05988, EC 2.4.1.68). Catalysed by glycoprotein 6-alpha-L-fucosyltransferase: 119172585, 119165240, 119165241, 119165242, 119167049.
Core fucose => (Gal)2 (GlcNAc)4 (LFuc)1 (Man)3 (Asn)1. 2 UDP-D-galactose + Core fucose <=> 2 UDP + G00017 (R05989, EC 2.4.1.38). Catalysed by beta-1,4-galactosyltransferase 3: 119169306, 119174354, 119174357.
(GlcNAc)4 (Man)3 (Xyl)1 (Asn)1 => (GlcNAc)4 (LFuc)1 (Man)3 (Xyl)1 (Asn)1. GDP-L-fucose + G00179 <=> GDP + G13056 (R09318, EC 2.4.1.214). Catalysed by glycoprotein 3-alpha-L-fucosyltransferase: 119169683, 119169686, 119169687, 119170382.
(GlcNAc)3 (Man)3 (Asn)1 => (GlcNAc)3 (LFuc)1 (Man)3 (Asn)1. GDP-L-fucose + G00014 <=> GDP + G10770 (R09319, EC 2.4.1.68). Catalysed by glycoprotein 6-alpha-L-fucosyltransferase: 119172585, 119165240, 119165241, 119165242, 119167049.
(Gal)1 (GlcNAc)3 (LFuc)1 (Man)3 (Asn)1 => (Gal)1 (GlcNAc)2 (LFuc)1 (Man)3 (Asn)1. G13057 + H2O <=> N-Acetyl-D-glucosamine + G13058 (R09323, EC 3.2.1.52). Catalysed by hexosaminidase: 119169501, 119170400, 119175931, 119175956.
(Gal)1 (GlcNAc)2 (LFuc)1 (Man)3 (Asn)1 => (Gal)1 (GlcNAc)2 (LFuc)2 (Man)3 (Asn)1. GDP-L-fucose + G13058 <=> GDP + G13059 (R09324, EC 2.4.1.-). Catalysed by alpha-1,3-fucosyltransferase: 119180383, 119181779, 119161039, 119175521, 119164839, 119176916, 119176918, 119177169, 119177363, 119178361, 119178879, 119179021, 119168244, 119179207.
(GlcNAc)3 (LFuc)1 (Man)3 (Asn)1 => (GlcNAc)3 (LFuc)2 (Man)3. GDP-L-fucose + G10770 <=> GDP + G05477 (R11318, EC 2.4.1.214). Catalysed by glycoprotein 3-alpha-L-fucosyltransferase: 119169683, 119169686, 119169687, 119170382.
UDP-N-acetyl-D-glucosamine + N-Acetyl-D-glucosaminyldiphosphodolichol <=> UDP + N,N'-Chitobiosyldiphosphodolichol (R05970, EC 2.4.1.141). Catalysed by beta-1,4-N-acetylglucosaminyltransferase: 119162414; beta-1,4-N-acetylglucosaminyltransferase: Alg14 (119181135).
GDP-D-mannose + N,N'-Chitobiosyldiphosphodolichol <=> GDP + G00003 (R05972, EC 2.4.1.142). Catalysed by beta-1,4-mannosyltransferase: Alg1 (119179624).
GDP-D-mannose + G00003 <=> GDP + G00004 (R05973, EC 2.4.1.132). Catalysed by alpha-1,3/alpha-1,6-mannosyltransferase: 119181926.
UDP-N-acetyl-D-glucosamine + G00015 <=> UDP + G00020 (R05987, EC 2.4.1.145). Catalysed by alpha-1,3-mannosylglycoprotein beta-1,4-N-acetylglucosaminyltransferase A/B: 119180080.
G00005 + GDP-D-mannose <=> G10526 + GDP (R06127, EC 2.4.1.131). Catalysed by alpha-1,2-mannosyltransferase: Alg11 (119170241).
G10526 + GDP-D-mannose <=> G00006 + GDP (R06128, EC 2.4.1.131). Catalysed by alpha-1,2-mannosyltransferase: Alg11.
GDP-D-mannose + G00004 <=> GDP + G00005 (R06238, EC 2.4.1.257). Catalysed by alpha-1,3/alpha-1,6-mannosyltransferase: 119181926.
Dolichyl phosphate D-mannose + G00006 <=> Dolichyl phosphate + G10595 (R06258, EC 2.4.1.258). Catalysed by alpha-1,3-mannosyltransferase: Alg3 (119184181).
Dolichyl phosphate D-mannose + G10596 <=> Dolichyl phosphate + G10597 (R06260, EC 2.4.1.260). Catalysed by alpha-1,6-mannosyltransferase: Alg12 (119175072).
Dolichyl phosphate D-mannose + G10597 <=> Dolichyl phosphate + G00007 (R06261, EC 2.4.1.261). Catalysed by alpha-1,2-mannosyltransferase: Alg9 (119177138).

Interactions and regulation (reference wiring, genes placed by orthology):
Key: -> activation, -| inhibition, => induced expression, =| repressed expression, --- binding, -+- dissociation, ..> indirect effect, -/- lost interaction, ... state change.
alpha-Man-Ib is linked to alpha-Man-Ia (relation type not given)
alpha-Man-Ia is linked to 119172495 [MGAT1]/119176778 [MGAT1] (relation type not given)
119172495 [MGAT1]/119176778 [MGAT1] is linked to 119172694 [MAN2] (relation type not given)
119172694 [MAN2] is linked to 119182772 [MGAT2]/119164886 [MGAT2]/119166737 [MGAT2] (relation type not given)
119169683 [glycoprotein 3-alpha-L-fucosyltransferase] group (119169683 [glycoprotein 3-alpha-L-fucosyltransferase], 119169686 [glycoprotein 3-alpha-L-fucosyltransferase], 119169687 [glycoprotein 3-alpha-L-fucosyltransferase], 119170382 [glycoprotein 3-alpha-L-fucosyltransferase]) is linked to 119173641 [HEXA_B] group (119173641 [HEXA_B], 119166687 [HEXA_B], 119176953 [HEXA_B], 119178234 [HEXA_B], 119178235 [HEXA_B], 119167801 [HEXA_B]) (relation type not given)

Other genes on the map:
119173641: beta-hexosaminidase subunit beta-like [K12373; EC 3.2.1.52]
119166687: beta-hexosaminidase subunit alpha-like [K12373; EC 3.2.1.52]
119176953: beta-hexosaminidase subunit alpha-like isoform X1 [K12373; EC 3.2.1.52]
119178234: beta-hexosaminidase subunit alpha-like [K12373; EC 3.2.1.52]
119178235: beta-hexosaminidase subunit alpha-like isoform X1 [K12373; EC 3.2.1.52]
119167801: beta-hexosaminidase subunit alpha-like [K12373; EC 3.2.1.52]

Modules complete in this genome:
N-glycosylation by oligosaccharyltransferase (M00072)
